One subsystem of KBase model GCF_000145295.1, a genome-scale metabolic model of Methanothermobacter marburgensis str. Marburg: 5 reactions and 6 genes.
The model file names no subsystems; reactions are grouped by the subsystem or pathway that their identifiers have in BiGG, VMH, KEGG or MetaCyc, so a group may be only a fragment of its pathway.

1. dTTP:alpha-D-glucose-1-phosphate thymidylyltransferase, EC 2.7.7.24
   Glucose-1-phosphate + TTP <=> PPi + dTDPglucose  (cytosol)
   Genes: rfbA

2. dTDPglucose 4,6-hydro-lyase, EC 4.2.1.46
   dTDPglucose => H2O + dTDP-4-oxo-6-deoxy-D-glucose  (cytosol)
   Genes: rfbB

3. dTDP-4-dehydro-6-deoxy-D-glucose 3,5-epimerase, EC 5.1.3.13
   dTDP-4-oxo-6-deoxy-D-glucose <=> dTDP-4-oxo-L-rhamnose  (cytosol)
   Genes: MTBMA_RS08440 and rfbC

4. dTDP-6-deoxy-L-mannose:NADP+ 4-oxidoreductase, EC 1.1.1.133
   NADP + dTDP-rhamnose <=> NADPH + H+ + dTDP-4-oxo-L-rhamnose  (cytosol)
   Genes: rfbD

5. 1D-myo-Inositol 3-phosphate phosphohydrolase, EC 3.1.3.25
   H2O + Inositol 3-phosphate => Phosphate + L-Inositol  (cytosol)
   Genes: MTBMA_RS06175

Genes: MTBMA_RS08440, rfbC, rfbB, rfbA, MTBMA_RS06175, rfbD

Subsystem: Streptomycin biosynthesis